Pathway: Acarbose and validamycin biosynthesis - Thermococcus gammatolerans
KEGG pathway tga00525
Organism: Thermococcus gammatolerans (Prokaryotes > Archaea > Methanobacteriota > Thermococcus)
Derived from the reference map by orthology, which does not show that the pathway is active here.
Class: Metabolism > Biosynthesis of other secondary metabolites

Reactions
  D-Glucose 1-phosphate => dTDP-glucose. dTTP + D-Glucose 1-phosphate <=> Diphosphate + dTDP-glucose (R02328, EC 2.7.7.24). Catalysed by glucose-1-phosphate thymidylyltransferase: TGAM_0017; UDP-N-acetylglucosamine diphosphorylase / glucose-1-phosphate thymidylyltransferase / UDP-N-acetylgalactosamine diphosphorylase / glucosamine-1-phosphate N-acetyltransferase / galactosamine-1-phosphate N-acetyltransferase: TGAM_0642.
